Fatty acid beta-oxidation in Dichomitus squalens

Class: Lipid metabolism. Proteins placed by automatic annotation (unreviewed entries).

Other members. Genes: BD310DRAFT_942272 (A0A4Q9NCJ5), BD310DRAFT_917744 (A0A4Q9Q7V5)
